Pathway: Novobiocin biosynthesis - Cohnella herbarum
KEGG pathway cheb00401
Organism: Cohnella herbarum (Prokaryotes > Bacteria > Bacilli > Cohnella)
Projected from a reference pathway through KEGG orthologs, so not all of it need apply to this organism.
Class: Metabolism > Biosynthesis of other secondary metabolites

Reactions
* L-Tyrosine <=> 3-(4-Hydroxyphenyl)pyruvate. L-Tyrosine + 2-Oxoglutarate <=> 3-(4-Hydroxyphenyl)pyruvate + L-Glutamate (R00734, EC 2.6.1.9). Catalysed by histidinol-phosphate aminotransferase: HH215_04030, HH215_05225.
* Prephenate => 3-(4-Hydroxyphenyl)pyruvate. Prephenate + NAD+ <=> 3-(4-Hydroxyphenyl)pyruvate + CO2 + NADH + H+ (R01728, EC 1.3.1.12). Catalysed by prephenate dehydrogenase: HH215_04035.
